Glycine biosynthesis in Tritonibacter multivorans

Class: Amino-acid biosynthesis. Proteins placed by automatic annotation (unreviewed entries).

Sub-pathway: glycine from L-serine
Step 1 of 1: glycine hydroxymethyltransferase (EC 2.1.2.1). Genes: glyA1 (TRM7557_03332, A0A0P1H267)
  (6R)-5,10-methylene-5,6,7,8-tetrahydrofolate + glycine + H2O = (6S)-5,6,7,8-tetrahydrofolate + L-serine [RHEA:15481]
